# 676771078 targets

Organism: Sisymbrium irio
Source: PlantRegMap
Method: promoter motif matches that lie in conserved elements or pass the FunTFBS conservation filter

Targets with a functional binding site (FunTFBS) (23):
676710096 676712662 676712956 676722558 676723462 676729238 676729482 676729662 676731412 676738072 676739490 676743230 676743498 676745834 676750104 676751898 676754544 676754878 676756380 676766026 676774178 676774534 676777142

Targets with a motif in a conserved element (279):
676708228, 676708296, 676709066, 676709280, 676709800, 676709950, 676709966, 676710046, 676710080, 676710464, 676711176, 676711186, 676711194, 676711304, 676712698, 676713732, 676714228, 676714268, 676714490, 676714644, 676714824, 676714948, 676714970, 676715522, 676715682,
676715848, 676716354, 676716356, 676716678, 676717426, 676717870, 676717928, 676718206, 676718224, 676718254, 676718294, 676719340, 676719350, 676720242, 676720352, 676720370, 676720930, 676721204, 676722412, 676723030, 676723116, 676723120, 676723198, 676723400, 676723500,
676724546, 676724698, 676725352, 676725354, 676725974, 676726070, 676726124, 676726126, 676726810, 676727222, 676727314, 676727606, 676728332, 676728460, 676728654, 676728656, 676728712, 676729986, 676730460, 676730462, 676730806, 676730934, 676730960, 676731062, 676731234,
676731256, 676731456, 676731724, 676731816, 676731842, 676731874, 676731876, 676732288, 676732312, 676732318, 676732404, 676732738, 676733262, 676734316, 676734360, 676734686, 676734782, 676735052, 676735134, 676735378, 676735576, 676735650, 676735684, 676735772, 676735884,
676736404, 676736548, 676737054, 676737106, 676737112, 676737402, 676737764, 676737934, 676738020, 676738198, 676738212, 676738676, 676738690, 676738794, 676739168, 676739390, 676739392, 676739930, 676740260, 676741392, 676741394, 676741438, 676741464, 676741672, 676741686,
676742088, 676742104, 676742182, 676742218, 676742320, 676742330, 676742348, 676742472, 676742676, 676742814, 676742836, 676743066, 676743380, 676743384, 676743580, 676743582, 676743696, 676743916, 676743952, 676744006, 676744150, 676744158, 676744294, 676744694, 676744994,
676745376, 676746186, 676746366, 676746980, 676747206, 676747212, 676747860, 676747934, 676748124, 676748378, 676748380, 676748890, 676750110, 676750258, 676751236, 676751496, 676751576, 676751924, 676752020, 676752152, 676752200, 676752208, 676752228, 676752304, 676752318,
676752652, 676753354, 676753398, 676753412, 676753436, 676753540, 676753668, 676754246, 676754820, 676754896, 676755030, 676755064, 676755332, 676755368, 676755370, 676755950, 676756880, 676757420, 676758002, 676758176, 676758508, 676758536, 676758662, 676759068, 676759218,
676759810, 676760178, 676760592, 676760602, 676760928, 676761492, 676761496, 676761878, 676762466, 676762940, 676763066, 676763420, 676763916, 676763920, 676764362, 676764460, 676764542, 676764932, 676765356, 676765472, 676766018, 676766218, 676766782, 676767432, 676768550,
676770560, 676771394, 676772238, 676772368, 676773068, 676773478, 676773666, 676775194, 676775196, 676775924, 676775978, 676776438, 676777556, 676777692, 676778914, 676779408, 676779588, 676779746, 676779766, 676780018, 676780092, 676780146, 676780624, 676781336, 676781470,
676781718, 676782602, 676782724, 676784244, 676784512, 676784918, 676785204, 676785240, 676785712, 676785774, 676786648, 676786668, 676787944, 676789012, 676789060, 676789064, 676789320, 676789566, 676789718, 676790040, 676790294, 676791612, 676793024, 676793430, 676793458,
676794460, 676794632, 676794644, 676794706
